A KEGG organism pathway
Organism: Escherichia sp. E4742 (Prokaryotes > Bacteria > Enterobacteria > Escherichia)
Genes are placed on KEGG's reference pathway by orthology. The organism may not use every step.

[Reaction sequence 1 (genes listed for only part of it)]
(1) Palmitoyl-CoA => trans-Hexadec-2-enoyl-CoA. Palmitoyl-CoA + FAD <=> trans-Hexadec-2-enoyl-CoA + FADH2 (R01279, EC 1.3.99.-). Catalysed by acyl-CoA dehydrogenase: FEM44_15735.
(2) trans-Hexadec-2-enoyl-CoA <=> (S)-3-Hydroxyhexadecanoyl-CoA. (S)-3-Hydroxyhexadecanoyl-CoA <=> trans-Hexadec-2-enoyl-CoA + H2O (R04738, EC 4.2.1.17). Catalysed by 3-hydroxyacyl-CoA dehydrogenase / enoyl-CoA hydratase / 3-hydroxybutyryl-CoA epimerase: fadJ (FEM44_01880); 3-hydroxyacyl-CoA dehydrogenase / enoyl-CoA hydratase / 3-hydroxybutyryl-CoA epimerase / enoyl-CoA isomerase: fadB (FEM44_09385).
(3) (S)-3-Hydroxyhexadecanoyl-CoA <=> 3-Oxopalmitoyl-CoA. (S)-3-Hydroxyhexadecanoyl-CoA + NAD+ <=> 3-Oxopalmitoyl-CoA + NADH + H+ (R04737, EC 1.1.1.35). Catalysed by 3-hydroxyacyl-CoA dehydrogenase / enoyl-CoA hydratase / 3-hydroxybutyryl-CoA epimerase: fadJ; 3-hydroxyacyl-CoA dehydrogenase / enoyl-CoA hydratase / 3-hydroxybutyryl-CoA epimerase / enoyl-CoA isomerase: fadB.
(4) 3-Oxopalmitoyl-CoA <=> Tetradecanoyl-CoA + Acetyl-CoA. Tetradecanoyl-CoA + Acetyl-CoA <=> CoA + 3-Oxopalmitoyl-CoA (R03991, EC 2.3.1.16). Catalysed by acetyl-CoA acyltransferase: fadI (FEM44_01885), fadA (FEM44_09390).
(5) Tetradecanoyl-CoA => trans-Tetradec-2-enoyl-CoA. Tetradecanoyl-CoA + FAD <=> trans-Tetradec-2-enoyl-CoA + FADH2 (R03990, EC 1.3.99.-). Catalysed by acyl-CoA dehydrogenase: FEM44_15735.
(6) trans-Tetradec-2-enoyl-CoA <=> (S)-3-Hydroxytetradecanoyl-CoA. (S)-3-Hydroxytetradecanoyl-CoA <=> trans-Tetradec-2-enoyl-CoA + H2O (R04740, EC 4.2.1.17). Catalysed by 3-hydroxyacyl-CoA dehydrogenase / enoyl-CoA hydratase / 3-hydroxybutyryl-CoA epimerase: fadJ; 3-hydroxyacyl-CoA dehydrogenase / enoyl-CoA hydratase / 3-hydroxybutyryl-CoA epimerase / enoyl-CoA isomerase: fadB.
(7) (S)-3-Hydroxytetradecanoyl-CoA <=> 3-Oxotetradecanoyl-CoA. (S)-3-Hydroxytetradecanoyl-CoA + NAD+ <=> 3-Oxotetradecanoyl-CoA + NADH (R04739, EC 1.1.1.35). Catalysed by 3-hydroxyacyl-CoA dehydrogenase / enoyl-CoA hydratase / 3-hydroxybutyryl-CoA epimerase: fadJ; 3-hydroxyacyl-CoA dehydrogenase / enoyl-CoA hydratase / 3-hydroxybutyryl-CoA epimerase / enoyl-CoA isomerase: fadB.
(8) 3-Oxotetradecanoyl-CoA <=> Lauroyl-CoA + Acetyl-CoA. Lauroyl-CoA + Acetyl-CoA <=> CoA + 3-Oxotetradecanoyl-CoA (R03858, EC 2.3.1.16). Catalysed by acetyl-CoA acyltransferase: fadI, fadA.
(9) Lauroyl-CoA => 2-trans-Dodecenoyl-CoA. Lauroyl-CoA + FAD <=> 2-trans-Dodecenoyl-CoA + FADH2 (R03857, EC 1.3.99.-). Catalysed by acyl-CoA dehydrogenase: FEM44_15735.
(10) 2-trans-Dodecenoyl-CoA <=> (S)-3-Hydroxydodecanoyl-CoA. (S)-3-Hydroxydodecanoyl-CoA <=> 2-trans-Dodecenoyl-CoA + H2O (R04170, EC 4.2.1.17). Catalysed by 3-hydroxyacyl-CoA dehydrogenase / enoyl-CoA hydratase / 3-hydroxybutyryl-CoA epimerase: fadJ; 3-hydroxyacyl-CoA dehydrogenase / enoyl-CoA hydratase / 3-hydroxybutyryl-CoA epimerase / enoyl-CoA isomerase: fadB.
(11) (S)-3-Hydroxydodecanoyl-CoA <=> 3-Oxododecanoyl-CoA. (S)-3-Hydroxydodecanoyl-CoA + NAD+ <=> 3-Oxododecanoyl-CoA + NADH + H+ (R04741, EC 1.1.1.35). Catalysed by 3-hydroxyacyl-CoA dehydrogenase / enoyl-CoA hydratase / 3-hydroxybutyryl-CoA epimerase: fadJ; 3-hydroxyacyl-CoA dehydrogenase / enoyl-CoA hydratase / 3-hydroxybutyryl-CoA epimerase / enoyl-CoA isomerase: fadB.
(12) 3-Oxododecanoyl-CoA <=> Decanoyl-CoA + Acetyl-CoA. Decanoyl-CoA + Acetyl-CoA <=> CoA + 3-Oxododecanoyl-CoA (R04742, EC 2.3.1.16). Catalysed by acetyl-CoA acyltransferase: fadI, fadA.
(13) Decanoyl-CoA => trans-Dec-2-enoyl-CoA. Decanoyl-CoA + FAD <=> trans-Dec-2-enoyl-CoA + FADH2 (R04754, EC 1.3.99.-). Catalysed by acyl-CoA dehydrogenase: FEM44_15735.
(14) trans-Dec-2-enoyl-CoA <=> (S)-Hydroxydecanoyl-CoA. (S)-Hydroxydecanoyl-CoA <=> trans-Dec-2-enoyl-CoA + H2O (R04744, EC 4.2.1.17). Catalysed by 3-hydroxyacyl-CoA dehydrogenase / enoyl-CoA hydratase / 3-hydroxybutyryl-CoA epimerase: fadJ; 3-hydroxyacyl-CoA dehydrogenase / enoyl-CoA hydratase / 3-hydroxybutyryl-CoA epimerase / enoyl-CoA isomerase: fadB.
(15) (S)-Hydroxydecanoyl-CoA <=> 3-Oxodecanoyl-CoA. Reaction R04743. No gene is listed for this step.
(16) 3-Oxodecanoyl-CoA <=> Octanoyl-CoA + Acetyl-CoA. Octanoyl-CoA + Acetyl-CoA <=> CoA + 3-Oxodecanoyl-CoA (R03778, EC 2.3.1.16). Catalysed by acetyl-CoA acyltransferase: fadI, fadA.
(17) Octanoyl-CoA => trans-Oct-2-enoyl-CoA. Octanoyl-CoA + FAD <=> trans-Oct-2-enoyl-CoA + FADH2 (R03777, EC 1.3.99.-). Catalysed by acyl-CoA dehydrogenase: FEM44_15735.
(18) trans-Oct-2-enoyl-CoA <=> (S)-3-Hydroxyoctanoyl-CoA. (S)-3-Hydroxyoctanoyl-CoA <=> trans-Oct-2-enoyl-CoA + H2O (R04746, EC 4.2.1.17). Catalysed by 3-hydroxyacyl-CoA dehydrogenase / enoyl-CoA hydratase / 3-hydroxybutyryl-CoA epimerase: fadJ; 3-hydroxyacyl-CoA dehydrogenase / enoyl-CoA hydratase / 3-hydroxybutyryl-CoA epimerase / enoyl-CoA isomerase: fadB.
(19) (S)-3-Hydroxyoctanoyl-CoA <=> 3-Oxooctanoyl-CoA. (S)-3-Hydroxyoctanoyl-CoA + NAD+ <=> 3-Oxooctanoyl-CoA + NADH + H+ (R04745, EC 1.1.1.35). Catalysed by 3-hydroxyacyl-CoA dehydrogenase / enoyl-CoA hydratase / 3-hydroxybutyryl-CoA epimerase: fadJ; 3-hydroxyacyl-CoA dehydrogenase / enoyl-CoA hydratase / 3-hydroxybutyryl-CoA epimerase / enoyl-CoA isomerase: fadB.
(20) 3-Oxooctanoyl-CoA <=> Hexanoyl-CoA + Acetyl-CoA. Hexanoyl-CoA + Acetyl-CoA <=> CoA + 3-Oxooctanoyl-CoA (R04747, EC 2.3.1.16). Catalysed by acetyl-CoA acyltransferase: fadI, fadA.
(21) Hexanoyl-CoA => trans-Hex-2-enoyl-CoA. Hexanoyl-CoA + FAD <=> trans-Hex-2-enoyl-CoA + FADH2 (R04751, EC 1.3.99.-). Catalysed by acyl-CoA dehydrogenase: FEM44_15735.
(22) trans-Hex-2-enoyl-CoA <=> (S)-Hydroxyhexanoyl-CoA. (S)-Hydroxyhexanoyl-CoA <=> trans-Hex-2-enoyl-CoA + H2O (R04749, EC 4.2.1.17). Catalysed by 3-hydroxyacyl-CoA dehydrogenase / enoyl-CoA hydratase / 3-hydroxybutyryl-CoA epimerase: fadJ; 3-hydroxyacyl-CoA dehydrogenase / enoyl-CoA hydratase / 3-hydroxybutyryl-CoA epimerase / enoyl-CoA isomerase: fadB.
(23) (S)-Hydroxyhexanoyl-CoA <=> 3-Oxohexanoyl-CoA. (S)-Hydroxyhexanoyl-CoA + NAD+ <=> 3-Oxohexanoyl-CoA + NADH + H+ (R04748, EC 1.1.1.35). Catalysed by 3-hydroxyacyl-CoA dehydrogenase / enoyl-CoA hydratase / 3-hydroxybutyryl-CoA epimerase: fadJ; 3-hydroxyacyl-CoA dehydrogenase / enoyl-CoA hydratase / 3-hydroxybutyryl-CoA epimerase / enoyl-CoA isomerase: fadB.
(24) 3-Oxohexanoyl-CoA <=> Butanoyl-CoA + Acetyl-CoA. Acetyl-CoA + Butanoyl-CoA <=> CoA + 3-Oxohexanoyl-CoA (R01177, EC 2.3.1.16, 2.3.1.9). Catalysed by acetyl-CoA C-acetyltransferase: FEM44_04155; acetyl-CoA acyltransferase: fadI, fadA.
(25) Butanoyl-CoA => Crotonoyl-CoA. Butanoyl-CoA + FAD <=> FADH2 + Crotonoyl-CoA (R01175, EC 1.3.99.-). Catalysed by acyl-CoA dehydrogenase: FEM44_15735.
(26) Crotonoyl-CoA <=> (S)-3-Hydroxybutanoyl-CoA. (S)-3-Hydroxybutanoyl-CoA <=> Crotonoyl-CoA + H2O (R03026, EC 4.2.1.17). Catalysed by 3-hydroxyacyl-CoA dehydrogenase / enoyl-CoA hydratase / 3-hydroxybutyryl-CoA epimerase: fadJ; 3-hydroxyacyl-CoA dehydrogenase / enoyl-CoA hydratase / 3-hydroxybutyryl-CoA epimerase / enoyl-CoA isomerase: fadB.
(27) (S)-3-Hydroxybutanoyl-CoA <=> Acetoacetyl-CoA. (S)-3-Hydroxybutanoyl-CoA + NAD+ <=> Acetoacetyl-CoA + NADH + H+ (R01975, EC 1.1.1.35). Catalysed by 3-hydroxyacyl-CoA dehydrogenase / enoyl-CoA hydratase / 3-hydroxybutyryl-CoA epimerase: fadJ; 3-hydroxyacyl-CoA dehydrogenase / enoyl-CoA hydratase / 3-hydroxybutyryl-CoA epimerase / enoyl-CoA isomerase: fadB.
(28) Acetoacetyl-CoA <=> Acetyl-CoA. 2 Acetyl-CoA <=> CoA + Acetoacetyl-CoA (R00238, EC 2.3.1.16, 2.3.1.9). Catalysed by acetyl-CoA C-acetyltransferase: FEM44_04155; acetyl-CoA acyltransferase: fadI, fadA.

[Further reactions]
  Hexadecanoic acid <=> Palmitoyl-CoA. ATP + Hexadecanoic acid + CoA <=> AMP + Palmitoyl-CoA + Diphosphate (R01280, EC 6.2.1.3). Catalysed by long-chain-fatty-acid---CoA ligase: fadD (FEM44_23915).
  (S)-3-Hydroxybutanoyl-CoA <=> (R)-3-Hydroxybutanoyl-CoA (R03276, EC 5.1.2.3). Catalysed by 3-hydroxyacyl-CoA dehydrogenase / enoyl-CoA hydratase / 3-hydroxybutyryl-CoA epimerase: fadJ; 3-hydroxyacyl-CoA dehydrogenase / enoyl-CoA hydratase / 3-hydroxybutyryl-CoA epimerase / enoyl-CoA isomerase: fadB.
  Acyl-carrier protein + Long-chain fatty acid <=> Long-chain acyl-[acyl-carrier protein]. ATP + Long-chain fatty acid + Acyl-carrier protein <=> AMP + Diphosphate + Long-chain acyl-[acyl-carrier protein] (R01406, EC 6.2.1.20). Catalysed by acyl-[acyl-carrier-protein]-phospholipid O-acyltransferase / long-chain-fatty-acid--[acyl-carrier-protein] ligase: FEM44_04110.
  cis,cis-3,6-Dodecadienoyl-CoA <=> trans,cis-Lauro-2,6-dienoyl-CoA (R04756, EC 5.3.3.8). Catalysed by 3-hydroxyacyl-CoA dehydrogenase / enoyl-CoA hydratase / 3-hydroxybutyryl-CoA epimerase / enoyl-CoA isomerase: fadB.
  Primary alcohol <=> Aldehyde. Primary alcohol + NAD+ <=> Aldehyde + NADH + H+ (R00623, EC 1.1.1.1). Catalysed by S-(hydroxymethyl)glutathione dehydrogenase / alcohol dehydrogenase: FEM44_16355; acetaldehyde dehydrogenase / alcohol dehydrogenase: adhE (FEM44_21250); alcohol dehydrogenase, propanol-preferring: adhP (FEM44_22485); alcohol dehydrogenase: yiaY (FEM44_11135).
  Oxidized rubredoxin => Reduced rubredoxin. 2 Reduced rubredoxin + NAD+ + H+ <=> 2 Oxidized rubredoxin + NADH (R02000, EC 1.18.1.3). Catalysed by 3-phenylpropionate/trans-cinnamate dioxygenase ferredoxin reductase component: FEM44_02700.

Name of this pathway: Fatty acid degradation - Escherichia sp. E4742
KEGG pathway esz00071
Class: Metabolism > Lipid metabolism

[Modules complete in this genome]
  beta-Oxidation, acyl-CoA synthesis (M00086)
  beta-Oxidation (M00087)
